Pathway: Bacterial chemotaxis - Sphingomonas radiodurans
KEGG pathway srad02030
Organism: Sphingomonas radiodurans (Prokaryotes > Bacteria > Alphaproteobacteria > Sphingomonas)
Derived from the reference map by orthology, which does not show that the pathway is active here.
Class: Cellular Processes > Cell motility

Interactions and regulation (reference wiring, genes placed by orthology)
  fliN inhibits LLW23_14900 [cheY] by dephosphorylation.
  LLW23_14900 [cheY] acts indirectly on the complex of fliN + fliG.
  The complex of fliN + fliG acts indirectly on motA.

Genes
  LLW23_14900: response regulator [K03413]
  LLW23_14905: response regulator [K03412; EC 3.1.1.61, 3.5.1.44]
  fliG (LLW23_12680): flagellar motor switch protein FliG [K02410]
  fliN (LLW23_12715): flagellar motor switch protein FliN [K02417]
  motA (LLW23_12540): flagellar motor stator protein MotA [K02556]
